One subsystem of EMBL GEMs Salimicrobium halophilum DSM 4771, a genome-scale metabolic model of Salimicrobium halophilum DSM 4771: 3 reactions and 8 genes.
The model file names no subsystems; reactions are grouped by the subsystem or pathway that their identifiers have in BiGG, VMH, KEGG or MetaCyc, so a group may be only a fragment of its pathway.

- Crotonoyl-CoA + H+ + NADH -> Butanoyl-CoA + NAD+ in the cytosol. Acyl-CoA dehydrogenase (butanoyl-CoA) (EC 1.3.99.2), encoded by WP_093192390.1 or WP_093194264.1 or WP_093194551.1 or WP_093194751.1 or WP_093194752.1.
- H+ + Trans-Hex-2-enoyl-CoA + NADH -> Hexanoyl-CoA (n-C6:0CoA) + NAD+ in the cytosol. Acyl-CoA dehydrogenase (hexanoyl-CoA) (EC 1.3.1.44), encoded by WP_093194551.1 or WP_093194751.1 or WP_093194752.1.
- ATP + CoA + Tetradecanoate (n-C14:0) -> AMP + Diphosphate + Tetradecanoyl-CoA (n-C14:0CoA) in the cytosol. Fatty acid  CoA ligase  tetradecanoate, encoded by WP_093192391.1 or WP_093193640.1 or WP_093194369.1.

Genes: WP_093192390.1, WP_093194264.1, WP_093194551.1, WP_093194751.1, WP_093194752.1, WP_093192391.1, WP_093193640.1, WP_093194369.1

Subsystem: Fatty Acid Degradation